# External stimuli response > toxic compounds > arsenic > vacuolar sequestration > glutathione S-conjugate transporter

Organism: Cucumis sativus L.
Source: MapMan bin assignment (PLAZA 5.0)

Genes assigned to this bin (3):
- CsaV3_6G003650
- CsaV3_6G052230
- CsaV3_6G052240

Identifier: 26.7.2.4.1
Parent bin: External stimuli response > toxic compounds > arsenic > vacuolar sequestration
